L-methionine biosynthesis II (plants)

Organism: Eucalyptus grandis
Source: EgrandisCyc enzyme list, placed on PMN pathways by enzyme name (computationally predicted pathway/genome database)

Steps:
1. L-homoserine + ATP => H+ + O-phospho-L-homoserine + ADP (EC 2.7.1.39; HOMOSERKIN-RXN)
   no enzyme is linked to this step in the database
2. L-cysteine + O-phospho-L-homoserine => L-cystathionine + phosphate (EC 2.5.1.48; CYSPH-RXN)
   no enzyme is linked to this step in the database
3. L-cystathionine => 2-aminoprop-2-enoate + L-homocysteine (EC 4.4.1.8; RXN-15131)
   no enzyme is linked to this step in the database
4. 2-aminoprop-2-enoate => 2-iminopropanoate (RXN-15124; spontaneous)
5. 2-iminopropanoate + H2O => pyruvate + ammonium (EC 3.5.99.10; RXN-15127; spontaneous)
   enzyme: 2-iminopropanoate deaminase, encoded by Eucgr.F00763, Eucgr.L03176
6. 5-methyltetrahydropteroyl tri-L-glutamate + L-homocysteine => tetrahydropteroyl tri-L-glutamate + L-methionine (EC 2.1.1.14; HOMOCYSMET-RXN)
   enzyme: cobalamin-independent homocysteine transmethylase, encoded by Eucgr.K01513, Eucgr.L02116, Eucgr.A02126, Eucgr.L01249, Eucgr.L01250, Eucgr.L01251, Eucgr.L02766, Eucgr.J00612, Eucgr.J00613, Eucgr.K01515, Eucgr.K01511, Eucgr.K01508, Eucgr.K01516, Eucgr.L02470, Eucgr.K01517
   follows step 3

Genes (17): Eucgr.F00763, Eucgr.L03176, Eucgr.K01513, Eucgr.L02116, Eucgr.A02126, Eucgr.L01249, Eucgr.L01250, Eucgr.L01251, Eucgr.L02766, Eucgr.J00612, Eucgr.J00613, Eucgr.K01515, Eucgr.K01511, Eucgr.K01508, Eucgr.K01516, Eucgr.L02470, Eucgr.K01517

Identifier: PWY-702
Synonyms: L-methionine biosynthesis via O-phospho-homoserine
Pathway class: L-methionine De Novo Biosynthesis
Part of: superpathway of L-lysine, L-threonine and L-methionine biosynthesis II
Evidence in the reference record: computational

Summary (from the reference record of this pathway):
Methionine biosynthesis in plants differs from that in microorganisms. O-phospho-homoserine, instead of O-succinyl-homoserine, is the intermediate converting homoserine to cystathionine. Plants can utilize 5-methyltetrahydropteroyltriglutamate, S-methylmethionine, and S-adenosylmethionine as methyl donors in converting homocysteine to methionine.
